Pantothenate and CoA biosynthesis - Shewanella alkalitolerans
KEGG pathway shns00770
Organism: Shewanella alkalitolerans (Prokaryotes > Bacteria > other Gammaproteobacteria > Shewanella)
Genes are placed on KEGG's reference pathway by orthology. The organism may not use every step.
Class: Metabolism > Metabolism of cofactors and vitamins

## Coenzyme A biosynthesis, pantothenate => CoA (module M00120, complete in this genome)
1. Pantothenate => D-4'-Phosphopantothenate. ATP + Pantothenate <=> ADP + D-4'-Phosphopantothenate (R03018, EC 2.7.1.33). Catalysed by type I pantothenate kinase: coaA (K0J45_00740).
2. D-4'-Phosphopantothenate => (R)-4'-Phosphopantothenoyl-L-cysteine. CTP + D-4'-Phosphopantothenate + L-Cysteine <=> CMP + Diphosphate + (R)-4'-Phosphopantothenoyl-L-cysteine (R04231, EC 6.3.2.5). Catalysed by phosphopantothenoylcysteine decarboxylase / phosphopantothenate---cysteine ligase: coaBC (K0J45_17870).
3. (R)-4'-Phosphopantothenoyl-L-cysteine => Pantetheine 4'-phosphate. (R)-4'-Phosphopantothenoyl-L-cysteine <=> Pantetheine 4'-phosphate + CO2 (R03269, EC 4.1.1.36). Catalysed by phosphopantothenoylcysteine decarboxylase / phosphopantothenate---cysteine ligase: coaBC.
4. Pantetheine 4'-phosphate <=> Dephospho-CoA. ATP + Pantetheine 4'-phosphate <=> Diphosphate + Dephospho-CoA (R03035, EC 2.7.7.3). Catalysed by pantetheine-phosphate adenylyltransferase: coaD (K0J45_18925).
5. Dephospho-CoA => CoA. ATP + Dephospho-CoA <=> ADP + CoA (R00130, EC 2.7.1.24). Catalysed by dephospho-CoA kinase: coaE (K0J45_17615).

## Pantothenate biosynthesis, valine/L-aspartate => pantothenate (module M00119, partly present)
1. L-Valine <=> 3-Methyl-2-oxobutanoic acid. L-Valine + 2-Oxoglutarate <=> 3-Methyl-2-oxobutanoic acid + L-Glutamate (R01214, EC 2.6.1.42). Catalysed by branched-chain amino acid aminotransferase: K0J45_01425, K0J45_01490.
2. 3-Methyl-2-oxobutanoic acid => 2-Dehydropantoate. 5,10-Methylenetetrahydrofolate + 3-Methyl-2-oxobutanoic acid + H2O <=> Tetrahydrofolate + 2-Dehydropantoate (R01226, EC 2.1.2.11). Catalysed by 3-methyl-2-oxobutanoate hydroxymethyltransferase: panB (K0J45_16095).
3. 2-Dehydropantoate <=> (R)-Pantoate. (R)-Pantoate + NADP+ <=> 2-Dehydropantoate + NADPH + H+ (R02472, EC 1.1.1.169). Catalysed by 2-dehydropantoate 2-reductase: K0J45_14850.
4. New starting compound: L-Aspartate => beta-Alanine. L-Aspartate <=> beta-Alanine + CO2 (R00489, EC 4.1.1.11). Catalysed by aspartate 1-decarboxylase: panP (K0J45_13045).
5. (R)-Pantoate + beta-Alanine => Pantothenate. ATP + (R)-Pantoate + beta-Alanine <=> AMP + Diphosphate + Pantothenate (R02473, EC 6.3.2.1). Catalysed by pantoate--beta-alanine ligase: panC (K0J45_16100).

## Further reactions
Pantetheine 4'-phosphate <=> Dephospho-CoA. Dephospho-CoA + H2O <=> Pantetheine 4'-phosphate + AMP (R03036, EC 3.6.1.9). Catalysed by nucleoside triphosphate diphosphatase: mazG (K0J45_06010).
CoA + Apo-[acyl-carrier protein] => Acyl-carrier protein + Adenosine 3',5'-bisphosphate. CoA + Apo-[acyl-carrier protein] <=> Adenosine 3',5'-bisphosphate + Acyl-carrier protein (R01625, EC 2.7.8.7, 2.7.8.-). Catalysed by holo-[acyl-carrier protein] synthase: acpS (K0J45_05285); 4'-phosphopantetheinyl transferase: K0J45_13650.
Acyl-carrier protein => Pantetheine 4'-phosphate + Apo-[acyl-carrier protein]. Acyl-carrier protein + H2O <=> Pantetheine 4'-phosphate + Apo-[acyl-carrier protein] (R01623, EC 3.1.4.14). Catalysed by acyl carrier protein phosphodiesterase: K0J45_11935.
Pyruvate => (S)-2-Acetolactate. (S)-2-Acetolactate + CO2 <=> 2 Pyruvate (R00226, EC 2.2.1.6). Catalysed by acetolactate synthase I/II/III large subunit: ilvG (K0J45_01480), K0J45_08965; acetolactate synthase I/III small subunit: ilvN (K0J45_08960); acetolactate synthase II small subunit: ilvM (K0J45_01485).
(S)-2-Acetolactate => (R)-2,3-Dihydroxy-3-methylbutanoate. (R)-2,3-Dihydroxy-3-methylbutanoate + NADP+ <=> (S)-2-Acetolactate + NADPH + H+ (R04439, EC 1.1.1.86). Catalysed by ketol-acid reductoisomerase: ilvC (K0J45_01475).
(R)-2,3-Dihydroxy-3-methylbutanoate => 3-Methyl-2-oxobutanoic acid. (R)-2,3-Dihydroxy-3-methylbutanoate <=> 3-Methyl-2-oxobutanoic acid + H2O (R04441, EC 4.2.1.9). Catalysed by dihydroxy-acid dehydratase: ilvD (K0J45_01495).
Pantetheine => Pantetheine 4'-phosphate. ATP + Pantetheine <=> ADP + Pantetheine 4'-phosphate (R02971, EC 2.7.1.33). Catalysed by type I pantothenate kinase: coaA.
N-((R)-Pantothenoyl)-L-cysteine => (R)-4'-Phosphopantothenoyl-L-cysteine. ATP + N-((R)-Pantothenoyl)-L-cysteine <=> ADP + (R)-4'-Phosphopantothenoyl-L-cysteine (R04391, EC 2.7.1.33). Catalysed by type I pantothenate kinase: coaA.

## Modules complete in this genome
Valine/isoleucine biosynthesis, pyruvate => valine / 2-oxobutanoate => isoleucine (M00019)
Coenzyme A biosynthesis, pantothenate => CoA (M00120)
